A KEGG organism pathway
Organism: Ignavibacterium album (Prokaryotes > Bacteria > Ignavibacteriota > Ignavibacterium)
The steps and any description are KEGG's general ones. This genome's genes are matched to them by orthology.

Reaction sequence 1:
(1) Sedoheptulose 7-phosphate <=> D-glycero-beta-D-manno-Heptose 7-phosphate (R05645, EC 5.3.1.28). Catalysed by D-sedoheptulose 7-phosphate isomerase: gmhA (IALB_2974).
(2) D-glycero-beta-D-manno-Heptose 7-phosphate => D-glycero-beta-D-manno-Heptose 1,7-bisphosphate. ATP + D-glycero-beta-D-manno-Heptose 7-phosphate <=> ADP + D-glycero-beta-D-manno-Heptose 1,7-bisphosphate (R05646, EC 2.7.1.167). Catalysed by D-glycero-beta-D-manno-heptose-7-phosphate kinase: IALB_0582.
(3) D-glycero-beta-D-manno-Heptose 1,7-bisphosphate => D-glycero-beta-D-manno-Heptose 1-phosphate. D-glycero-beta-D-manno-Heptose 1,7-bisphosphate + H2O <=> D-glycero-beta-D-manno-Heptose 1-phosphate + Orthophosphate (R05647, EC 3.1.3.82). Catalysed by D-glycero-D-manno-heptose 1,7-bisphosphate phosphatase: IALB_1453.
(4) D-glycero-beta-D-manno-Heptose 1-phosphate => ADP-D-glycero-beta-D-manno-heptose. ATP + D-glycero-beta-D-manno-Heptose 1-phosphate <=> Diphosphate + ADP-D-glycero-beta-D-manno-heptose (R05644, EC 2.7.7.70). Catalysed by D-glycero-beta-D-manno-heptose 1-phosphate adenylyltransferase: IALB_0583.
(5) ADP-D-glycero-beta-D-manno-heptose <=> ADP-L-glycero-beta-D-manno-heptose (R05176, EC 5.1.3.20). Catalysed by ADP-L-glycero-D-manno-heptose 6-epimerase: rfaD (IALB_3193).

Reaction sequence 2:
(1) D-Ribulose 5-phosphate <=> D-Arabinose 5-phosphate. D-Arabinose 5-phosphate <=> D-Ribulose 5-phosphate (R01530, EC 5.3.1.13). Catalysed by arabinose-5-phosphate isomerase: IALB_1894.
(2) D-Arabinose 5-phosphate => 3-Deoxy-D-manno-octulosonate 8-phosphate. 3-Deoxy-D-manno-octulosonate 8-phosphate + Orthophosphate <=> Phosphoenolpyruvate + D-Arabinose 5-phosphate + H2O (R03254, EC 2.5.1.55). Catalysed by 2-dehydro-3-deoxyphosphooctonate aldolase (KDO 8-P synthase): kdsA (IALB_1896).
(3) 3-Deoxy-D-manno-octulosonate 8-phosphate => 3-Deoxy-D-manno-octulosonate. 3-Deoxy-D-manno-octulosonate 8-phosphate + H2O <=> 3-Deoxy-D-manno-octulosonate + Orthophosphate (R03350, EC 3.1.3.45). Catalysed by 3-deoxy-D-manno-octulosonate 8-phosphate phosphatase (KDO 8-P phosphatase): kdsC (IALB_1519).
(4) 3-Deoxy-D-manno-octulosonate => CMP-3-deoxy-D-manno-octulosonate. CTP + 3-Deoxy-D-manno-octulosonate <=> Diphosphate + CMP-3-deoxy-D-manno-octulosonate (R03351, EC 2.7.7.38). Catalysed by 3-deoxy-manno-octulosonate cytidylyltransferase (CMP-KDO synthetase): kdsB (IALB_2043).

Reaction sequence 3:
(1) D-Glucose 1-phosphate => dTDP-glucose. dTTP + D-Glucose 1-phosphate <=> Diphosphate + dTDP-glucose (R02328, EC 2.7.7.24). Catalysed by glucose-1-phosphate thymidylyltransferase: rfbA (IALB_2963).
(2) dTDP-glucose => dTDP-4-oxo-6-deoxy-D-glucose. dTDP-glucose <=> dTDP-4-oxo-6-deoxy-D-glucose + H2O (R06513, EC 4.2.1.46). Catalysed by dTDP-glucose 4,6-dehydratase: IALB_0715, IALB_1403.
(3) dTDP-4-oxo-6-deoxy-D-glucose <=> dTDP-4-dehydro-beta-L-rhamnose (R06514, EC 5.1.3.13). Catalysed by dTDP-4-dehydrorhamnose 3,5-epimerase: rfbC (IALB_2964).
(4) dTDP-4-dehydro-beta-L-rhamnose => dTDP-L-rhamnose. dTDP-L-rhamnose + NADP+ <=> dTDP-4-dehydro-beta-L-rhamnose + NADPH + H+ (R02777, EC 1.1.1.133). Catalysed by dTDP-4-dehydrorhamnose reductase: rfbD (IALB_0713), rfbD (IALB_2709).

Reaction sequence 4:
(1) GDP-mannose => GDP-4-dehydro-6-deoxy-D-mannose. GDP-mannose <=> GDP-4-dehydro-6-deoxy-D-mannose + H2O (R00888, EC 4.2.1.47). Catalysed by GDPmannose 4,6-dehydratase: gmd (IALB_2463), gmd (IALB_2464), gmd (IALB_3153).
(2) GDP-4-dehydro-6-deoxy-D-mannose => GDP-L-fucose. GDP-L-fucose + NADP+ <=> GDP-4-dehydro-6-deoxy-D-mannose + NADPH + H+ (R05692, EC 1.1.1.271). Catalysed by GDP-L-fucose synthase: IALB_2967.

Reaction sequence 5 (genes listed for only part of it):
(1) UDP-N-acetyl-alpha-D-glucosamine => UDP-N-acetyl-2-amino-2-deoxy-D-glucuronate. UDP-N-acetyl-alpha-D-glucosamine + 2 NAD+ + H2O <=> UDP-N-acetyl-2-amino-2-deoxy-D-glucuronate + 2 NADH + 2 H+ (R00421, EC 1.1.1.136). Catalysed by UDP-N-acetyl-D-glucosamine dehydrogenase: wbpA (IALB_1425).
(2) UDP-N-acetyl-2-amino-2-deoxy-D-glucuronate => UDP-2-acetamido-2-deoxy-alpha-D-ribo-hex-3-uluronate. UDP-N-acetyl-2-amino-2-deoxy-D-glucuronate + NAD+ <=> UDP-2-acetamido-2-deoxy-alpha-D-ribo-hex-3-uluronate + NADH + H+ (R10140, EC 1.1.1.335). Catalysed by UDP-N-acetyl-2-amino-2-deoxyglucuronate dehydrogenase: wbpB (IALB_2460).
(3) UDP-2-acetamido-2-deoxy-alpha-D-ribo-hex-3-uluronate => UDP-2-acetamido-3-amino-2,3-dideoxy-alpha-D-glucuronate. Reaction R10141. No gene is listed for this step.
(4) UDP-2-acetamido-3-amino-2,3-dideoxy-alpha-D-glucuronate => UDP-2,3-diacetamido-2,3-dideoxy-alpha-D-glucuronate. Acetyl-CoA + UDP-2-acetamido-3-amino-2,3-dideoxy-alpha-D-glucuronate <=> CoA + UDP-2,3-diacetamido-2,3-dideoxy-alpha-D-glucuronate (R10100, EC 2.3.1.201). Catalysed by UDP-2-acetamido-3-amino-2,3-dideoxy-glucuronate N-acetyltransferase: wbpD (IALB_2461).
(5) UDP-2,3-diacetamido-2,3-dideoxy-alpha-D-glucuronate => UDP-2,3-diacetamido-2,3-dideoxy-alpha-D-mannuronate. Reaction R09600. No gene is listed for this step.

Reaction sequence 6 (genes listed for only part of it):
(1) Sedoheptulose 7-phosphate <=> D-glycero-alpha-D-manno-Heptose 7-phosphate (R09769, EC 5.3.1.28). Catalysed by D-sedoheptulose 7-phosphate isomerase: gmhA.
(2) D-glycero-alpha-D-manno-Heptose 7-phosphate => D-glycero-alpha-D-manno-Heptose 1,7-bisphosphate. Reaction R09770. No gene is listed for this step.
(3) D-glycero-alpha-D-manno-Heptose 1,7-bisphosphate => D-glycero-alpha-D-manno-Heptose 1-phosphate. D-glycero-alpha-D-manno-Heptose 1,7-bisphosphate + H2O <=> D-glycero-alpha-D-manno-Heptose 1-phosphate + Orthophosphate (R09771, EC 3.1.3.83). Catalysed by D-glycero-D-manno-heptose 1,7-bisphosphate phosphatase: IALB_1453.
(4) D-glycero-alpha-D-manno-Heptose 1-phosphate => GDP-D-glycero-alpha-D-manno-heptose. Reaction R09772. No gene is listed for this step.

Further reactions:
- UDP-glucose => UDP-glucuronate. UDP-glucose + H2O + 2 NAD+ <=> UDP-glucuronate + 2 NADH + 2 H+ (R00286, EC 1.1.1.22). Catalysed by UDPglucose 6-dehydrogenase: ugd (IALB_1404).
- N-Acetyl-D-mannosamine 6-phosphate <=> N-Acetylneuraminate 9-phosphate. N-Acetylneuraminate 9-phosphate + Orthophosphate <=> N-Acetyl-D-mannosamine 6-phosphate + Phosphoenolpyruvate + H2O (R04435, EC 2.5.1.56). Catalysed by N-acetylneuraminate synthase: neuB (IALB_1518).
- N-Acetyl-D-mannosamine => N-Acetylneuraminate. N-Acetylneuraminate + Orthophosphate <=> N-Acetyl-D-mannosamine + Phosphoenolpyruvate + H2O (R01804, EC 2.5.1.56). Catalysed by N-acetylneuraminate synthase: neuB.
- D-Mannose 1-phosphate <=> GDP-mannose. GTP + D-Mannose 1-phosphate <=> Diphosphate + GDP-mannose (R00885, EC 2.7.7.13). Catalysed by mannose-1-phosphate guanylyltransferase: manC (IALB_1619).
- N-Acetyl-alpha-D-glucosamine 1-phosphate => UDP-N-acetyl-alpha-D-glucosamine. UTP + N-Acetyl-alpha-D-glucosamine 1-phosphate <=> Diphosphate + UDP-N-acetyl-alpha-D-glucosamine (R00416, EC 2.7.7.23). Catalysed by bifunctional UDP-N-acetylglucosamine pyrophosphorylase / glucosamine-1-phosphate N-acetyltransferase: glmU (IALB_0359).

The pathway described above: O-Antigen nucleotide sugar biosynthesis - Ignavibacterium album
KEGG pathway ial00541
Class: Metabolism > Glycan biosynthesis and metabolism

Modules complete in this genome:
- CMP-KDO biosynthesis, ribulose-5P => CMP-KDO (M00063)
- ADP-LDmanHep biosynthesis, sedoheptulose-7P => ADP-LDmanHep (M00064)
- dTDP-L-Rha biosynthesis, Glc-1P => dTDP-L-Rha (M00793)
- GDP-L-Fuc biosynthesis, GDP-Man => GDP-L-Fuc (M01016)
